Bacterial secretion system - Denitrificimonas caeni
KEGG pathway dce03070
Organism: Denitrificimonas caeni (Prokaryotes > Bacteria > other Gammaproteobacteria > Denitrificimonas)
The steps and any description are KEGG's general ones. This genome's genes are matched to them by orthology.
Class: Environmental Information Processing > Membrane transport

Genes
  O6P33_03935: TolC family outer membrane protein [K12340]
  O6P33_02200: GspE/PulE family protein [K02454; EC 7.4.2.8]
  secD (O6P33_06375): protein translocase subunit SecD [K03072]
  secF (O6P33_06380): protein translocase subunit SecF [K03074]
  secE (O6P33_00840): preprotein translocase subunit SecE [K03073]
  secG (O6P33_12415): preprotein translocase subunit SecG [K03075]
  secY (O6P33_00675): preprotein translocase subunit SecY [K03076]
  yajC (O6P33_06370): preprotein translocase subunit YajC [K03210]
  yidC (O6P33_02000): membrane protein insertase YidC [K03217]
  secA (O6P33_12860): preprotein translocase subunit SecA [K03070; EC 7.4.2.8]
  ftsY (O6P33_02665): signal recognition particle-docking protein FtsY [K03110]
  secB (O6P33_01590): protein-export chaperone SecB [K03071]
  ffh (O6P33_05605): signal recognition particle protein [K03106; EC 3.6.5.4]
  tatA (O6P33_00570): twin-arginine translocase TatA/TatE family subunit [K03116]
  tatB (O6P33_00575): Sec-independent protein translocase protein TatB [K03117]
  tatC (O6P33_00580): twin-arginine translocase subunit TatC [K03118]
  vgrG (O6P33_10775): type VI secretion system tip protein VgrG [K11904]
  O6P33_10785: Hcp family type VI secretion system effector [K11903]
  tssJ (O6P33_10720): type VI secretion system lipoprotein TssJ [K11906]
  O6P33_10740: type VI secretion protein VasK [K11891]
  tssL (O6P33_10795): type VI secretion system protein TssL, short form [K11892]
  tssH (O6P33_10780): type VI secretion system ATPase TssH [K11907]
  O6P33_12240: VWA domain-containing protein [K11912; EC 2.7.11.1]
